Organism: Permianibacter aggregans HW001, genome GCF_009756665.1 (Gammaproteobacteria); 4 of 7 orthologous groups of one pathway present.

- PncA, Ureidoacrylate amidohydrolase (COG1335; EC 3.5.1.110): E2H98_RS07385 (WP_133588382.1, 186 aa), E2H98_RS15595 (WP_133590489.1, 208 aa)
- RidA, Enamine deaminase RidA (COG0251; EC 3.5.99.10): E2H98_RS01005 (WP_133589782.1, 115 aa), E2H98_RS06060 (WP_232475466.1, 138 aa), E2H98_RS06840 (WP_133588583.1, 127 aa), E2H98_RS14245 (WP_133590354.1, 135 aa), E2H98_RS15045 (WP_133590034.1, 148 aa)
- NfnB, Malonic semialdehyde reductase (COG0778; EC 1.1.1.298): E2H98_RS03960 (WP_133588029.1, 196 aa), E2H98_RS15085 (WP_133590017.1, 222 aa), E2H98_RS17870 (WP_133587063.1, 186 aa)
- YdfG, 3-hydroxy acid dehydrogenase (COG4221; 1.1.1.298;EC 1.1.1.381): E2H98_RS06900 (WP_133588560.1, 253 aa)
Not found in this genome: SsuD (COG2141), RutF (COG1853), UraA (COG2233)

Pathway or system: Pyrimidine degradation.
